Organism: Homo sapiens
Evidence: text mining, prediction, high-throughput screens or automatic expansion of pathway diagrams; not curated as such by hand

Text-mined or predicted regulation:
Transcription factors without a cited paper, each regulates transcription of [this gene product]: ARID2, BATF, BCL6, EBF1, ESRRA, HMBOX1, IRF1, KLF6, NR2C2, NR2F2, PROX1, RBPJ, RUNX3, STAT5B, TCF7, TERF1, TFAP4, VDR, ZEB2, ZNF175 [ReMap, DoRothEA confidence D]; CEBPA, CTCF, EGR1, ESR1, ETS1, FOS, FOXA1, GATA2, MITF, SPI1, TAL1, TFAP2C, TP53, ZNF263 [PAZAR, DoRothEA confidence D]; E2F4 [HOCOMOCO, JASPAR, PAZAR, DoRothEA confidence C]; GATA3 [HOCOMOCO, PAZAR, DoRothEA confidence C]; HNF4A, STAT1 [PAZAR, ReMap, DoRothEA confidence B]

Target: SUSD6
Identifier: Q92537
Protein name: Sushi domain-containing protein 6